Base excision repair - Geoalkalibacter subterraneus
KEGG pathway gsb03410
Organism: Geoalkalibacter subterraneus (Prokaryotes > Bacteria > Thermodesulfobacteriota > Geoalkalibacter)
Projected from a reference pathway through KEGG orthologs, so not all of it need apply to this organism.
Class: Genetic Information Processing > Replication and repair

Genes:
GSUB_09320: single-stranded DNA-binding protein [K10800; EC 3.2.2.-]
GSUB_00810: adenine glycosylase [K03575; EC 3.2.2.31]
GSUB_10685: 5-hydroxymethyluracil DNA glycosylase [K10563; EC 3.2.2.23, 4.2.99.18]
GSUB_06350: DNA-3-methyladenine glycosylase [K01246; EC 3.2.2.20]
GSUB_04750: DNA polymerase [K21929; EC 3.2.2.27]
GSUB_05495: hypothetical protein [K01142; EC 3.1.11.2]
GSUB_11995: DNA polymerase I [K02335; EC 2.7.7.7]
GSUB_10810: hypothetical protein [K07462; EC 3.1.-.-]
GSUB_16690: hypothetical protein [K07462; EC 3.1.-.-]
GSUB_13045: NAD-dependent DNA ligase LigA [K01972; EC 6.5.1.2]
GSUB_16835: hypothetical protein [K01972; EC 6.5.1.2]
